Pathway: Porphyrin metabolism - Tahibacter amnicola
KEGG pathway tamn00860
Organism: Tahibacter amnicola (Prokaryotes > Bacteria > other Gammaproteobacteria > Tahibacter)
The steps and any description are KEGG's general ones. This genome's genes are matched to them by orthology.
Class: Metabolism > Metabolism of cofactors and vitamins

Porphyrins are a group of chemical compounds with the backbone ring structure consisting of four linked pyrrole units. Metal complexes of porphyrins, as well as those of corrinoids with the one-carbon shorter ring structure, play important biological roles. They include iron-containing heme, magnesium-containing chlorophyll, nickel-containing coenzyme F430 and cobalt-containing cobamide (such as vitamin B12 coenzyme) as shown in this map.

## Heme biosynthesis, plants and bacteria, glutamate => heme (module M00121, complete in this genome)
Step 1: L-Glutamate => L-Glutamyl-tRNA(Glu). tRNA(Glu) + L-Glutamate + ATP <=> L-Glutamyl-tRNA(Glu) + Diphosphate + AMP (R05578, EC 6.1.1.17). Catalysed by glutamyl-tRNA synthetase: gltX (N4264_09690).
Step 2: L-Glutamyl-tRNA(Glu) => (S)-4-Amino-5-oxopentanoate. L-Glutamyl-tRNA(Glu) + NADPH + H+ <=> (S)-4-Amino-5-oxopentanoate + tRNA(Glu) + NADP+ (R04109, EC 1.2.1.70). Catalysed by glutamyl-tRNA reductase: hemA (N4264_22205).
Step 3: (S)-4-Amino-5-oxopentanoate => 5-Aminolevulinate. 5-Aminolevulinate <=> (S)-4-Amino-5-oxopentanoate (R02272, EC 5.4.3.8). Catalysed by glutamate-1-semialdehyde 2,1-aminomutase: hemL (N4264_05180).
Step 4: 5-Aminolevulinate => Porphobilinogen. 2 5-Aminolevulinate <=> Porphobilinogen + 2 H2O (R00036, EC 4.2.1.24). Catalysed by porphobilinogen synthase: hemB (N4264_02215).
Step 5: Porphobilinogen => Hydroxymethylbilane. 4 Porphobilinogen + H2O <=> Hydroxymethylbilane + 4 Ammonia (R00084, EC 2.5.1.61). Catalysed by hydroxymethylbilane synthase: hemC (N4264_24460).
Step 6: Hydroxymethylbilane => Uroporphyrinogen III. Hydroxymethylbilane <=> Uroporphyrinogen III + H2O (R03165, EC 4.2.1.75). Catalysed by uroporphyrinogen-III synthase: N4264_01320.
Step 7: Uroporphyrinogen III => Coproporphyrinogen III. Uroporphyrinogen III <=> Coproporphyrinogen III + 4 CO2 (R03197, EC 4.1.1.37). Catalysed by uroporphyrinogen decarboxylase: hemE (N4264_06690).
Step 8: Coproporphyrinogen III => Protoporphyrinogen IX. Coproporphyrinogen III + Oxygen <=> Protoporphyrinogen IX + 2 CO2 + 2 H2O (R03220, EC 1.3.3.3). Catalysed by coproporphyrinogen III oxidase: hemF (N4264_03315). Alternatively: Coproporphyrinogen III + 2 S-Adenosyl-L-methionine <=> Protoporphyrinogen IX + 2 CO2 + 2 L-Methionine + 2 5'-Deoxyadenosine (R06895, EC 1.3.98.3). Catalysed by oxygen-independent coproporphyrinogen III oxidase: N4264_07360, hemN (N4264_17710).
Step 9: Protoporphyrinogen IX => Protoporphyrin. Protoporphyrinogen IX + 3 Acceptor <=> Protoporphyrin + 3 Reduced acceptor (R12605, EC 1.3.99.-). Catalysed by protoporphyrinogen IX oxidase: N4264_00135.
Step 10: Protoporphyrin => Heme. Protoporphyrin + Fe2+ <=> Heme + 2 H+ (R00310, EC 4.98.1.1). Catalysed by protoporphyrin/coproporphyrin ferrochelatase: hemH (N4264_02845).

## Cobalamin biosynthesis, cobyrinate a,c-diamide => cobalamin (module M00122, complete in this genome)
Step 1: Cob(II)yrinate a,c diamide => Adenosyl cobyrinate a,c diamide. 2 ATP + 2 Cob(II)yrinate a,c diamide + [Reduced NADPH---hemoprotein reductase] <=> 2 Triphosphate + 2 Adenosyl cobyrinate a,c diamide + [Oxidized NADPH---hemoprotein reductase] (R12184, EC 2.5.1.17). Catalysed by cob(I)alamin adenosyltransferase: N4264_22235; cob(I)alamin adenosyltransferase: cobO (N4264_17505).
Step 2: Adenosyl cobyrinate a,c diamide => Adenosyl cobyrinate hexaamide. Adenosyl cobyrinate a,c diamide + 4 L-Glutamine + 4 ATP + 4 H2O <=> Adenosyl cobyrinate hexaamide + 4 L-Glutamate + 4 Orthophosphate + 4 ADP (R05225, EC 6.3.5.10). Catalysed by adenosylcobyric acid synthase: N4264_17520.
Step 3: Adenosyl cobyrinate hexaamide => Adenosyl cobinamide. ATP + Adenosyl cobyrinate hexaamide + (R)-1-Aminopropan-2-ol <=> ADP + Orthophosphate + Adenosyl cobinamide (R07302, EC 6.3.1.10). Catalysed by cobalamin biosynthesis protein CobC: cobD (N4264_17515); adenosylcobinamide-phosphate synthase: cbiB (N4264_17510).
Step 4: Adenosyl cobinamide => Adenosyl cobinamide phosphate. Adenosyl cobinamide + ATP <=> Adenosyl cobinamide phosphate + ADP (R05221, EC 2.7.1.156). Catalysed by adenosylcobinamide kinase / adenosylcobinamide-phosphate guanylyltransferase: cobU (N4264_17525). Alternatively: Adenosyl cobinamide + GTP <=> Adenosyl cobinamide phosphate + GDP (R06558, EC 2.7.1.156). Catalysed by adenosylcobinamide kinase / adenosylcobinamide-phosphate guanylyltransferase: cobU.
- Alternative to steps 3-4: Adenosyl cobyrinate hexaamide => Adenosyl cobinamide phosphate. Adenosyl cobyrinate hexaamide + D-1-Aminopropan-2-ol O-phosphate + ATP <=> Adenosyl cobinamide phosphate + ADP + Orthophosphate (R06529, EC 6.3.1.10). Catalysed by cobalamin biosynthesis protein CobC: cobD; adenosylcobinamide-phosphate synthase: cbiB.
Step 5: Adenosyl cobinamide phosphate => Adenosine-GDP-cobinamide. Adenosyl cobinamide phosphate + GTP <=> Adenosine-GDP-cobinamide + Diphosphate (R05222, EC 2.7.7.62). Catalysed by adenosylcobinamide kinase / adenosylcobinamide-phosphate guanylyltransferase: cobU.
Step 6: New starting compound: Dimethylbenzimidazole => N1-(5-Phospho-alpha-D-ribosyl)-5,6-dimethylbenzimidazole. Nicotinate D-ribonucleotide + Dimethylbenzimidazole <=> Nicotinate + N1-(5-Phospho-alpha-D-ribosyl)-5,6-dimethylbenzimidazole + H+ (R04148, EC 2.4.2.21). Catalysed by nicotinate-nucleotide--dimethylbenzimidazole phosphoribosyltransferase: cobT (N4264_17530).
Step 7: N1-(5-Phospho-alpha-D-ribosyl)-5,6-dimethylbenzimidazole => alpha-Ribazole. N1-(5-Phospho-alpha-D-ribosyl)-5,6-dimethylbenzimidazole + H2O <=> alpha-Ribazole + Orthophosphate (R04594, EC 3.1.3.73). Catalysed by alpha-ribazole phosphatase: N4264_22230.
Step 8: Adenosine-GDP-cobinamide + alpha-Ribazole => Cobamide coenzyme. Cobamide coenzyme + GMP <=> Adenosine-GDP-cobinamide + alpha-Ribazole (R05223, EC 2.7.8.26). Catalysed by adenosylcobinamide-GDP ribazoletransferase: cobS (N4264_22225).

## Siroheme biosynthesis, glutamyl-tRNA => siroheme (module M00846, complete in this genome)
Step 1: L-Glutamyl-tRNA(Glu) => (S)-4-Amino-5-oxopentanoate. Reaction R04109 (hemA), as in step 2 of module M00121.
Step 2: (S)-4-Amino-5-oxopentanoate => 5-Aminolevulinate. Reaction R02272 (hemL), as in step 3 of module M00121.
Step 3: 5-Aminolevulinate => Porphobilinogen. Reaction R00036 (hemB), as in step 4 of module M00121.
Step 4: Porphobilinogen => Hydroxymethylbilane. Reaction R00084 (hemC), as in step 5 of module M00121.
Step 5: Hydroxymethylbilane => Uroporphyrinogen III. Reaction R03165 (N4264_01320), as in step 6 of module M00121.
Step 6: Uroporphyrinogen III => Precorrin 2. 2 S-Adenosyl-L-methionine + Uroporphyrinogen III <=> 2 S-Adenosyl-L-homocysteine + Precorrin 2 (R03194, EC 2.1.1.107). Catalysed by uroporphyrin-III C-methyltransferase / precorrin-2 dehydrogenase / sirohydrochlorin ferrochelatase: cysG (N4264_04365).
Step 7: Precorrin 2 => Sirohydrochlorin. Precorrin 2 + NAD+ <=> Sirohydrochlorin + NADH + H+ (R03947, EC 1.3.1.76). Catalysed by uroporphyrin-III C-methyltransferase / precorrin-2 dehydrogenase / sirohydrochlorin ferrochelatase: cysG.
Step 8: Sirohydrochlorin => Siroheme. Siroheme + 2 H+ <=> Fe2+ + Sirohydrochlorin (R02864, EC 4.99.1.4). Catalysed by uroporphyrin-III C-methyltransferase / precorrin-2 dehydrogenase / sirohydrochlorin ferrochelatase: cysG.

## Further reactions
- Coproporphyrin III => Fe-coproporphyrin III. Fe-coproporphyrin III + 2 H+ <=> Coproporphyrin III + Fe2+ (R11329, EC 4.99.1.9). Catalysed by protoporphyrin/coproporphyrin ferrochelatase: hemH.
- Cob(I)yrinate a,c diamide => Adenosyl cobyrinate a,c diamide. Cob(I)yrinate a,c diamide + ATP <=> Adenosyl cobyrinate a,c diamide + Triphosphate (R05220, EC 2.5.1.17). Catalysed by cob(I)alamin adenosyltransferase: N4264_22235; cob(I)alamin adenosyltransferase: cobO.
- Uroporphyrinogen I => Coproporphyrinogen I. Uroporphyrinogen I <=> Coproporphyrinogen I + 4 CO2 (R04972, EC 4.1.1.37). Catalysed by uroporphyrinogen decarboxylase: hemE.
- Fe2+ => Fe3+. Oxygen + 4 Fe2+ + 4 H+ <=> 4 Fe3+ + 2 H2O (R00078, EC 1.16.3.1). Catalysed by bacterioferritin: bfr (N4264_03610).
- Heme => Heme O. Heme + H2O + trans,trans-Farnesyl diphosphate <=> Heme O + Diphosphate (R07411, EC 2.5.1.141). Catalysed by heme o synthase: cyoE (N4264_00870).
- Heme O => Heme A. Heme O + H2O + 2 Acceptor <=> Heme A + 2 Reduced acceptor (R07412, EC 1.17.99.9). Catalysed by heme a synthase: N4264_03105.
- Cob(I)alamin => Cobamide coenzyme. ATP + Cob(I)alamin <=> Triphosphate + Cobamide coenzyme (R01492, EC 2.5.1.17). Catalysed by cob(I)alamin adenosyltransferase: N4264_22235; cob(I)alamin adenosyltransferase: cobO.
- Cobinamide => Adenosyl cobinamide. ATP + Cobinamide <=> Triphosphate + Adenosyl cobinamide (R07268, EC 2.5.1.17). Catalysed by cob(I)alamin adenosyltransferase: N4264_22235; cob(I)alamin adenosyltransferase: cobO.

## Modules complete in this genome
- Heme biosynthesis, plants and bacteria, glutamate => heme (M00121)
- Cobalamin biosynthesis, cobyrinate a,c-diamide => cobalamin (M00122)
- Siroheme biosynthesis, glutamyl-tRNA => siroheme (M00846)
